Predicted complex AP3B1-AP3B2-AP3D1-AP3M1 and others
Organism: Homo sapiens
Complex Portal accession: CPX-17311

Components:
AP3B1 (AP-3 complex subunit beta-1, UniProt O00203)
AP3D1 (AP-3 complex subunit delta-1, UniProt O14617)
AP3M2 (AP-3 complex subunit mu-2, UniProt P53677)
AP3S2 (AP-3 complex subunit sigma-2, UniProt P59780)
AP3B2 (AP-3 complex subunit beta-2, UniProt Q13367)
EPB41L3 (Band 4.1-like protein 3, UniProt Q9Y2J2)
AP3M1 (AP-3 complex subunit mu-1, UniProt Q9Y2T2)

hu.MAP: huMAP3_14281.1
Evidence: machine learning method evidence used in automatic assertion (ECO:0008004)